# Pinene, camphor and geraniol degradation - Bosea sp. PAMC 26642
KEGG pathway bop00907
Organism: Bosea sp. PAMC 26642 (Prokaryotes > Bacteria > Alphaproteobacteria > Allobosea)
Genes are placed on KEGG's reference pathway by orthology. The organism may not use every step.
Class: Metabolism > Metabolism of terpenoids and polyketides

Reactions
  3-Hydroxy-3-(4-methylpent-3-en-1-yl)glutaryl-CoA => 7-Methyl-3-oxo-6-octenoyl-CoA. 3-Hydroxy-3-(4-methylpent-3-en-1-yl)glutaryl-CoA <=> 7-Methyl-3-oxo-6-octenoyl-CoA + Acetate (R08090, EC 4.1.3.4). Catalysed by hydroxymethylglutaryl-CoA lyase: AXW83_18115.
  (2E)-5-Methylhexa-2,4-dienoyl-CoA => 3-Hydroxy-5-methylhex-4-enoyl-CoA. (2E)-5-Methylhexa-2,4-dienoyl-CoA + H2O <=> 3-Hydroxy-5-methylhex-4-enoyl-CoA (R08093, EC 4.2.1.17). Catalysed by enoyl-CoA hydratase: AXW83_20510; 3-hydroxyacyl-CoA dehydrogenase / enoyl-CoA hydratase / 3-hydroxybutyryl-CoA epimerase: AXW83_00060.
  3-Hydroxy-5-methylhex-4-enoyl-CoA => 5-Methyl-3-oxo-4-hexenoyl-CoA. 3-Hydroxy-5-methylhex-4-enoyl-CoA + NAD+ <=> 5-Methyl-3-oxo-4-hexenoyl-CoA + NADH + H+ (R08094, EC 1.1.1.35). Catalysed by 3-hydroxyacyl-CoA dehydrogenase / enoyl-CoA hydratase / 3-hydroxybutyryl-CoA epimerase: AXW83_00060.
  cis-2-Methyl-5-isopropylhexa-2,5-dienoyl-CoA => 3-Hydroxy-2,6-dimethyl-5-methylene-heptanoyl-CoA. cis-2-Methyl-5-isopropylhexa-2,5-dienoyl-CoA + H2O <=> 3-Hydroxy-2,6-dimethyl-5-methylene-heptanoyl-CoA (R06411, EC 4.2.1.17). Catalysed by enoyl-CoA hydratase: AXW83_20510; 3-hydroxyacyl-CoA dehydrogenase / enoyl-CoA hydratase / 3-hydroxybutyryl-CoA epimerase: AXW83_00060.
  trans-2-Methyl-5-isopropylhexa-2,5-dienoyl-CoA => 3-Hydroxy-2,6-dimethyl-5-methylene-heptanoyl-CoA. trans-2-Methyl-5-isopropylhexa-2,5-dienoyl-CoA + H2O <=> 3-Hydroxy-2,6-dimethyl-5-methylene-heptanoyl-CoA (R06412, EC 4.2.1.17). Catalysed by enoyl-CoA hydratase: AXW83_20510; 3-hydroxyacyl-CoA dehydrogenase / enoyl-CoA hydratase / 3-hydroxybutyryl-CoA epimerase: AXW83_00060.
